A KEGG organism pathway
Organism: Apteryx rowi (Okarito brown kiwi) (Eukaryotes > Animals > Birds > Palaeognathae)
Genes are placed on KEGG's reference pathway by orthology. The organism may not use every step.

[Interactions and regulation (reference wiring, genes placed by orthology)]
  The complex of IGF1R + INS activates IRS1/IRS2/IRS4.
  The complex of IGF1R + INS indirectly activates HRAS group (HRAS, KRAS, NRAS, MRAS, RRAS2, 112964650 [KRAS]).
  IRS1/IRS2/IRS4 activates PIK3CA group (PIK3CA, PIK3CD, PIK3CB, PIK3R1, PIK3R2, 112976037 [PIK3R1_2_3]).
  PIK3CA group activates Phosphatidylinositol-3,4,5-trisphosphate by phosphorylation.
  Phosphatidylinositol-3,4,5-trisphosphate activates PDPK1.
  PDPK1 activates AKT1/AKT2/AKT3 by phosphorylation.
  AKT1/AKT2/AKT3 inhibits the complex of TSC2 + TSC1 by phosphorylation.
  The complex of TSC2 + TSC1 inhibits RHEB.
  RHEB activates the complex of RPTOR + DEPTOR/112962681 [DEPTOR] + MTOR + MLST8.
  The complex of RPTOR + DEPTOR/112962681 [DEPTOR] + MTOR + MLST8 activates IGBP1 and RPS6KB2/RPS6KB1.
  The complex of RPTOR + DEPTOR/112962681 [DEPTOR] + MTOR + MLST8 inhibits ULK1/ULK2 and ATG13 by phosphorylation.
  RPS6KB2/RPS6KB1 indirectly inhibits IRS1/IRS2/IRS4.
  IGBP1 activates PPP2CA/PPP2CB.
  PPP2CA/PPP2CB inhibits ULK1/ULK2 by dephosphorylation.
  ULK1/ULK2 activates ATG2B, RB1CC1, ATG13, BECN1, AMBRA1 and SMCR8 by phosphorylation.
  ULK1/ULK2 activates ATG14.
  ULK1/ULK2 binds ATG101.
  ATG13 activates ATG9A, ATG14 and VMP1.
  ATG13 binds RB1CC1 and ATG101.
  RB1CC1 activates ATG16L1.
  VMP1 activates BECN1.
  BECN1 activates NRBF2 and PIK3C3.
  NRBF2 activates PIK3C3.
  PIK3C3 activates 1-Phosphatidyl-D-myo-inositol by phosphorylation.
  ATG14 activates NRBF2.
  ATG14 binds BECN1.
  ATG2B binds WIPI1/WIPI2/WDR45B.
  WIPI1/WIPI2/WDR45B activates ATG16L1.
  AMBRA1 activates BECN1 by phosphorylation.
  AMBRA1 activates TRAF6.
  TRAF6 activates ULK1/ULK2 by ubiquitination.
  HRAS group indirectly activates PDPK1.
  HRAS group activates RAF1.
  RAF1 activates MAP2K1/MAP2K2 by phosphorylation.
  MAP2K1/MAP2K2 activates MAPK1 by phosphorylation.
  MAPK1 activates the complex of TSC2 + TSC1 by phosphorylation.
  PTEN inhibits Phosphatidylinositol-3,4,5-trisphosphate by dephosphorylation.
  DEPTOR/112962681 [DEPTOR] inhibits MTOR.
  The complex of TBK1 + TANK activates SMCR8 by phosphorylation.
  The complex of C9orf72 + WDR41 + SMCR8 activates RAB8A/112971156 [RAB39B]/112977308 [RAB39B].
  RAB8A/112971156 [RAB39B]/112977308 [RAB39B] binds GDP.
  RAB8A/112971156 [RAB39B]/112977308 [RAB39B] binds GTP.
  RAB8A/112971156 [RAB39B]/112977308 [RAB39B] activates SQSTM1.
  RAB1A activates C9orf72.
  C9orf72 binds ULK1/ULK2, ATG13 and RB1CC1.
  HIF1A indirectly activates DDIT4 and BNIP3.
  BNIP3 inhibits RHEB and the complex of BCL2 + BCL2L1.
  The complex of BCL2 + BCL2L1 inhibits BECN1.
  DDIT4 activates the complex of TSC2 + TSC1.
  PRKCD activates MAPK8/MAPK9/MAPK10.
  MAPK8/MAPK9/MAPK10 inhibits the complex of BCL2 + BCL2L1 by phosphorylation.
  The complex of 112975776 [RRAGA_B] + RRAGC/RRAGD activates the complex of RPTOR + DEPTOR/112962681 [DEPTOR] + MTOR + MLST8.
  MLST8 binds MTOR.
  STK11 activates PRKAA1/PRKAA2 by phosphorylation.
  PRKAA1/PRKAA2 activates the complex of TSC2 + TSC1 by phosphorylation.
  PRKAA1/PRKAA2 inhibits RPTOR by phosphorylation.
  RPTOR binds MTOR.
  CAMKK2 activates PRKAA1/PRKAA2 by phosphorylation.
  MAP3K7 activates PRKAA1/PRKAA2 by phosphorylation.
  PRKACB/112966442 [PKA] inhibits PRKAA1/PRKAA2, ULK1/ULK2, ATG13 and GABARAPL2 group (GABARAPL2, MAP1LC3B, MAP1LC3C, MAP1LC3A, 112963113 [GABARAP], 112976939 [MAP1LC]) by phosphorylation.
  ITPR1 inhibits BECN1.
  TP53INP2 activates VMP1 and GABARAPL2 group.
  STX17 activates ATG14.
  SUPT20H activates ATG9A.
  SH3GLB1 activates UVRAG and ATG9A.
  UVRAG indirectly inhibits ATG14.
  UVRAG activates RUBCN and BECN1.
  RUBCN indirectly inhibits PIK3C3.
  ERN1/ERN2 indirectly activates MAPK8/MAPK9/MAPK10.
  EIF2AK3 phosphorylates EIF2S1.
  EIF2AK4 phosphorylates EIF2S1.
  DAPK1 group (DAPK1, DAPK2, DAPK3, 112969946 [DAPK]) activates BECN1 by phosphorylation.
  HMGB1 activates BECN1.
  PIK3R4 activates PIK3C3.
  MTMR4/MTMR3 inhibits 1-Phosphatidyl-1D-myo-inositol 3-phosphate by dephosphorylation.
  1-Phosphatidyl-1D-myo-inositol 3-phosphate activates WIPI1/WIPI2/WDR45B and ZFYVE1.
  MTMR14 inhibits 1-Phosphatidyl-1D-myo-inositol 3-phosphate by dephosphorylation.
  ATG7 activates ATG12 and GABARAPL2 group.
  ATG12 binds ATG5.
  ATG10 activates ATG12.
  ATG16L1 binds the complex of ATG5 + ATG12.
  RAB33B activates ATG16L1.
  The complex of ATG12 + ATG5 + ATG16L1 activates ATG3.
  The complex of ATG12 + ATG5 + ATG16L1 indirectly activates GABARAPL2 group.
  ATG3 activates GABARAPL2 group.
  PRKCQ indirectly activates GABARAPL2 group.
  ATG4C group (ATG4C, ATG4A, ATG4D, ATG4B) activates GABARAPL2 group.
  CFLAR inhibits ATG3.
  Phosphatidylethanolamine binds GABARAPL2 group.
  GABARAPL2 group binds SQSTM1 group (SQSTM1, NBR1, OPTN, CALCOCO2, TAX1BP1, WDFY3).
  SQSTM1 group binds UBA52/UBC/RPS27A.
  STX17 binds SNAP29.
  SNAP29 binds VAMP8.
  YKT6 binds SNAP29.
  SNAP29 binds STX7.
  GABARAPL2 group binds EPG5, PLEKHM1, VPS11 group (VPS11, VPS16, VPS18, VPS33A, VPS39, VPS41), BIRC6 and GORASP1/GORASP2.
  EPG5 binds RAB7A/RAB7B.
  GORASP1/GORASP2 binds LAMP2/LAMP1.
  VPS11 group binds RAB7A/RAB7B.
  PLEKHM1 binds RAB7A/RAB7B.

[Genes]
  INS (112972450): insulin [K04526]
  IGF1R (112970160): insulin-like growth factor 1 receptor isoform X1 [K05087; EC 2.7.10.1]
  IRS1 (112976098): insulin receptor substrate 1 [K16172]
  IRS2 (112976657): insulin receptor substrate 2 isoform X1 [K07187]
  IRS4 (112977320): insulin receptor substrate 4 [K07187]
  PIK3CA (112963723): phosphatidylinositol 4,5-bisphosphate 3-kinase catalytic subunit alpha isoform isoform X1 [K00922; EC 2.7.1.153]
  PIK3CD (112970036): phosphatidylinositol 4,5-bisphosphate 3-kinase catalytic subunit delta isoform isoform X1 [K00922; EC 2.7.1.153]
  PIK3CB (112972913): phosphatidylinositol 4,5-bisphosphate 3-kinase catalytic subunit beta isoform [K00922; EC 2.7.1.153]
  PIK3R1 (112969925): phosphatidylinositol 3-kinase regulatory subunit alpha isoform X1 [K02649]
  112976037: phosphatidylinositol 3-kinase regulatory subunit gamma isoform X1 [K02649]
  PIK3R2 (112966717): phosphatidylinositol 3-kinase regulatory subunit beta [K02649]
  PDPK1 (112975524): 3-phosphoinositide-dependent protein kinase 1 isoform X1 [K06276; EC 2.7.11.1]
  AKT1 (112970977): RAC-alpha serine/threonine-protein kinase isoform X1 [K04456; EC 2.7.11.1]
  AKT2 (112960994): RAC-beta serine/threonine-protein kinase [K04456; EC 2.7.11.1]
  AKT3 (112973733): RAC-gamma serine/threonine-protein kinase isoform X1 [K04456; EC 2.7.11.1]
  PTEN (112973293): phosphatidylinositol 3,4,5-trisphosphate 3-phosphatase and dual-specificity protein phosphatase PTEN isoform X1 [K01110; EC 3.1.3.16, 3.1.3.48, 3.1.3.67]
  HRAS (112962697): GTPase HRas [K02833]
  112964650: GTPase HRas-like [K07827]
  KRAS (112966580): GTPase KRas isoform X1 [K07827]
  NRAS (112971673): GTPase NRas isoform X1 [K07828]
  MRAS (112973849): ras-related protein M-Ras isoform X1 [K07831]
  RRAS2 (112968480): ras-related protein R-Ras2 isoform X1 [K07830]
  RAF1 (112966394): RAF proto-oncogene serine/threonine-protein kinase isoform X1 [K04366; EC 2.7.11.1]
  MAP2K1 (112970007): dual specificity mitogen-activated protein kinase kinase 1 isoform X1 [K04368; EC 2.7.12.2]
  MAP2K2 (112972305): dual specificity mitogen-activated protein kinase kinase 2 [K04369; EC 2.7.12.2]
  MAPK1 (112978378): mitogen-activated protein kinase 1 isoform X1 [K04371; EC 2.7.11.24]
  HIF1A (112976890): hypoxia-inducible factor 1-alpha [K08268]
  DDIT4 (112969801): DNA damage-inducible transcript 4 protein [K08270]
  TSC2 (112975465): tuberin isoform X1 [K07207]
  TSC1 (112964238): hamartin isoform X1 [K07206]
  BNIP3 (112966032): BCL2/adenovirus E1B 19 kDa protein-interacting protein 3 [K15464]
  RHEB (112978257): GTP-binding protein Rheb isoform X1 [K07208]
  RPTOR (112973730): regulatory-associated protein of mTOR isoform X1 [K07204]
  DEPTOR (112960960): DEP domain-containing mTOR-interacting protein [K20402]
  112962681: DEP domain-containing mTOR-interacting protein-like isoform X1 [K20402]
  MTOR (112970098): serine/threonine-protein kinase mTOR isoform X1 [K07203; EC 2.7.11.1]
  MLST8 (112975842): target of rapamycin complex subunit LST8 [K08266]
  RPS6KB2 (112963284): ribosomal protein S6 kinase beta-2 [K04688; EC 2.7.11.1]
  RPS6KB1 (112968798): ribosomal protein S6 kinase beta-1 isoform X1 [K04688; EC 2.7.11.1]
  IGBP1 (112966321): immunoglobulin-binding protein 1 [K17606]
  PPP2CA (112964701): serine/threonine-protein phosphatase 2A catalytic subunit alpha isoform [K04382; EC 3.1.3.16]
  PPP2CB (112978293): serine/threonine-protein phosphatase 2A catalytic subunit beta isoform [K04382; EC 3.1.3.16]
  ULK1 (112962579): serine/threonine-protein kinase ULK1 isoform X1 [K21357; EC 2.7.11.1]
  ULK2 (112960691): serine/threonine-protein kinase ULK2 [K08269; EC 2.7.11.1]
  ATG13 (112977822): autophagy-related protein 13 isoform X1 [K08331]
  ATG101 (112975218): autophagy-related protein 101 isoform X1 [K19730]
  RB1CC1 (112970927): RB1-inducible coiled-coil protein 1 isoform X1 [K17589]
  ATG2B (112972604): autophagy-related protein 2 homolog B isoform X1 [K17906]
  WIPI1 (112966908): WD repeat domain phosphoinositide-interacting protein 1 isoform X1 [K17908]
  WIPI2 (112974250): WD repeat domain phosphoinositide-interacting protein 2 isoform X1 [K17908]
  WDR45B (112970894): WD repeat domain phosphoinositide-interacting protein 3 isoform X1 [K22991]
  ATG9A (112972062): autophagy-related protein 9A isoform X1 [K17907]
  SUPT20H (112977520): transcription factor SPT20 homolog isoform X1 [K21245]
  SMCR8 (112974298): guanine nucleotide exchange protein SMCR8 isoform X1 [K23611]
  WDR41 (112967050): WD repeat-containing protein 41 isoform X1 [K23610]
  C9orf72 (112978364): guanine nucleotide exchange C9orf72 homolog isoform X1 [K23609]
  RAB8A (112966715): ras-related protein Rab-8A [K07901]
  112971156: ras-related protein Rab-39B-like [K07925]
  112977308: ras-related protein Rab-39B-like [K07925]
  SQSTM1 (112964806): sequestosome-1 isoform X1 [K14381]
  TBK1 (112968150): serine/threonine-protein kinase TBK1 [K05410; EC 2.7.11.10]
  TANK (112972028): TRAF family member-associated NF-kappa-B activator isoform X1 [K12650]
  RAB1A (112973168): ras-related protein Rab-1A isoform X1 [K07874]
  112975776: ras-related GTP-binding protein A isoform X1 [K16185]
  RRAGC (112975606): ras-related GTP-binding protein C [K16186]
  RRAGD (112974976): ras-related GTP-binding protein D [K16186]
  STK11 (112965617): serine/threonine-protein kinase STK11 isoform X1 [K07298; EC 2.7.11.1]
  PRKAA1 (112962180): 5'-AMP-activated protein kinase catalytic subunit alpha-1 isoform X1 [K07198; EC 2.7.11.31]
  PRKAA2 (112967652): 5'-AMP-activated protein kinase catalytic subunit alpha-2 [K07198; EC 2.7.11.31]
  112966442: cAMP-dependent protein kinase catalytic subunit alpha-like [K04345; EC 2.7.11.11]
  PRKACB (112961880): cAMP-dependent protein kinase catalytic subunit beta [K04345; EC 2.7.11.11]
  PRKCD (112972980): protein kinase C delta type isoform X1 [K06068; EC 2.7.11.13]
  MAPK8 (112963855): mitogen-activated protein kinase 8 [K04440; EC 2.7.11.24]
  MAPK9 (112964950): mitogen-activated protein kinase 9 isoform X1 [K04440; EC 2.7.11.24]
  MAPK10 (112967355): mitogen-activated protein kinase 10 isoform X1 [K04440; EC 2.7.11.24]
  BCL2 (112972797): apoptosis regulator Bcl-2 isoform X1 [K02161]
  BCL2L1 (112965948): bcl-2-like protein 1 [K04570]
  BECN1 (112968695): beclin-1 [K08334]
  NRBF2 (112968101): nuclear receptor-binding factor 2 isoform X1 [K21246]
  PIK3R4 (112965669): phosphoinositide 3-kinase regulatory subunit 4 [K08333; EC 2.7.11.1]
  PIK3C3 (112977860): phosphatidylinositol 3-kinase catalytic subunit type 3 isoform X1 [K00914; EC 2.7.1.137]
  ATG14 (112961185): beclin 1-associated autophagy-related key regulator isoform X1 [K17889]
  AMBRA1 (112977825): activating molecule in BECN1-regulated autophagy protein 1 isoform X1 [K17985]
  TRAF6 (112960908): TNF receptor-associated factor 6 [K03175; EC 2.3.2.27]
  TP53INP2 (112968463): tumor protein p53-inducible nuclear protein 2 isoform X1 [K21247]
  VMP1 (112968793): vacuole membrane protein 1 isoform X1 [K21248]
  STX17 (112974904): syntaxin-17 isoform X1 [K08491]
  UVRAG (112970396): UV radiation resistance-associated gene protein isoform X1 [K21249]
  SH3GLB1 (112961874): endophilin-B1 isoform X1 [K11248]
  RUBCN (112968498): run domain Beclin-1-interacting and cysteine-rich domain-containing protein isoform X1 [K19330]
  CAMKK2 (112962578): calcium/calmodulin-dependent protein kinase kinase 2 [K07359; EC 2.7.11.17]
  MAP3K7 (112963613): mitogen-activated protein kinase kinase kinase 7 isoform X1 [K04427; EC 2.7.11.25]
  ERN1 (112966989): serine/threonine-protein kinase/endoribonuclease IRE1 [K08852; EC 2.7.11.1, 3.1.26.-]
  ERN2 (112975131): serine/threonine-protein kinase/endoribonuclease IRE2 isoform X1 [K08852; EC 2.7.11.1, 3.1.26.-]
  ITPR1 (112970422): inositol 1,4,5-trisphosphate receptor type 1 isoform X1 [K04958]
  112969946: death-associated protein kinase 2-like [K08803; EC 2.7.11.1]
  DAPK1 (112976809): death-associated protein kinase 1 [K08803; EC 2.7.11.1]
  DAPK2 (112971924): death-associated protein kinase 2 [K08803; EC 2.7.11.1]
  DAPK3 (112972321): death-associated protein kinase 3 [K08803; EC 2.7.11.1]
  HMGB1 (112970342): high mobility group protein B1 [K10802]
  EIF2AK3 (112965557): eukaryotic translation initiation factor 2-alpha kinase 3 [K08860; EC 2.7.11.1]
  EIF2AK4 (112977873): eIF-2-alpha kinase GCN2 isoform X1 [K16196; EC 2.7.11.1]
  EIF2S1 (112975010): eukaryotic translation initiation factor 2 subunit 1 [K03237]
  MTMR4 (112965023): myotubularin-related protein 4 isoform X1 [K18082; EC 3.1.3.48, 3.1.3.64, 3.1.3.95]
  MTMR3 (112971288): myotubularin-related protein 3 isoform X1 [K18082; EC 3.1.3.48, 3.1.3.64, 3.1.3.95]
  MTMR14 (112976586): myotubularin-related protein 14 isoform X1 [K18086; EC 3.1.3.64, 3.1.3.95]
  ZFYVE1 (112972363): zinc finger FYVE domain-containing protein 1 [K17603]
  ATG12 (112967864): ubiquitin-like protein ATG12 [K08336]
  ATG5 (112966061): autophagy protein 5 isoform X1 [K08339]
  ATG16L1 (112972879): autophagy-related protein 16-1 isoform X1 [K17890]
  ATG7 (112963780): ubiquitin-like modifier-activating enzyme ATG7 isoform X1 [K08337]
  ATG10 (112968335): ubiquitin-like-conjugating enzyme ATG10 isoform X1 [K17888]
  ATG3 (112970940): ubiquitin-like-conjugating enzyme ATG3 [K08343]
  CFLAR (112976386): CASP8 and FADD-like apoptosis regulator isoform X1 [K04724]
  RAB33B (112965419): ras-related protein Rab-33B [K07920]
  PRKCQ (112978115): protein kinase C theta type [K18052; EC 2.7.11.13]
  GABARAPL2 (112973331): gamma-aminobutyric acid receptor-associated protein-like 2 [K08341]
  112963113: gamma-aminobutyric acid receptor-associated protein-like 1 [K08341]
  112976939: microtubule-associated proteins 1A/1B light chain 3C-like [K10435]
  MAP1LC3B (112978492): microtubule-associated proteins 1A/1B light chain 3B isoform X1 [K10435]
  MAP1LC3C (112973810): microtubule-associated proteins 1A/1B light chain 3C [K10435]
  MAP1LC3A (112974642): microtubule-associated proteins 1A/1B light chain 3A isoform X1 [K10435]
  ATG4C (112970277): cysteine protease ATG4C isoform X1 [K08342; EC 3.4.22.-]
  ATG4A (112977307): cysteine protease ATG4A isoform X1 [K08342; EC 3.4.22.-]
  ATG4D (112966144): cysteine protease ATG4D [K08342; EC 3.4.22.-]
  ATG4B (112972250): cysteine protease ATG4B isoform X1 [K08342; EC 3.4.22.-]
  NBR1 (112968744): next to BRCA1 gene 1 protein isoform X1 [K17987]
  OPTN (112978127): optineurin isoform X1 [K19946]
  CALCOCO2 (112969019): calcium-binding and coiled-coil domain-containing protein 2 isoform X1 [K21348]
  TAX1BP1 (112977688): tax1-binding protein 1 isoform X1 [K21347]
  WDFY3 (112970686): WD repeat and FYVE domain-containing protein 3 isoform X1 [K22262]
  UBA52 (112967753): ubiquitin-60S ribosomal protein L40 [K02927]
  UBC (112962486): polyubiquitin-C [K02927]
  RPS27A (112970218): ubiquitin-40S ribosomal protein S27a [K02977]
  SNAP29 (112978413): synaptosomal-associated protein 29 [K08509]
  VAMP8 (112961660): vesicle-associated membrane protein 8 [K08512]
  YKT6 (112971236): synaptobrevin homolog YKT6 [K08516]
  STX7 (112969466): syntaxin-7 isoform X1 [K08488]
  EPG5 (112977846): ectopic P granules protein 5 homolog isoform X1 [K23883]
  PLEKHM1 (112965765): pleckstrin homology domain-containing family M member 1 isoform X1 [K23282]
  VPS11 (112962105): vacuolar protein sorting-associated protein 11 homolog isoform X1 [K20179]
  VPS16 (112971064): vacuolar protein sorting-associated protein 16 homolog [K20180]
  VPS18 (112966095): vacuolar protein sorting-associated protein 18 homolog isoform X1 [K20181]
  VPS33A (112962513): vacuolar protein sorting-associated protein 33A isoform X1 [K20182]
  VPS39 (112964018): vam6/Vps39-like protein isoform X1 [K20183]
  VPS41 (112973745): vacuolar protein sorting-associated protein 41 homolog [K20184]
  BIRC6 (112973385): baculoviral IAP repeat-containing protein 6 [K10586; EC 2.3.2.23]
  GORASP1 (112978259): Golgi reassembly-stacking protein 1 [K26797]
  GORASP2 (112963912): Golgi reassembly-stacking protein 2 [K26797]
  RAB7A (112970756): ras-related protein Rab-7a isoform X1 [K07897; EC 3.6.5.2]
  RAB7B (112971659): ras-related protein Rab-7b isoform X1 [K07898]
  LAMP2 (112963728): lysosome-associated membrane glycoprotein 2 isoform X1 [K06528]
  LAMP1 (112960865): lysosome-associated membrane glycoprotein 1 isoform X1 [K06528]
  CTSD (112971225): cathepsin D [K01379; EC 3.4.23.5]
  CTSL (112976832): cathepsin L1 [K01365; EC 3.4.22.15]
  112966767: cathepsin L1-like isoform X1 [K01365; EC 3.4.22.15]
  CTSB (112963755): cathepsin B [K01363; EC 3.4.22.1]

This pathway is Autophagy - animal - Apteryx rowi (Okarito brown kiwi).
KEGG pathway arow04140
Class: Cellular Processes > Transport and catabolism
